One subsystem of Plantibacter_sp__Leaf1_SEED_model (roschlec/phdproject), a genome-scale metabolic model of Plantibacter sp. Leaf1: 120 reactions and 148 genes (part 1 of 2).
The model file names no subsystems; reactions are grouped by the subsystem or pathway that their identifiers have in BiGG, VMH, KEGG or MetaCyc, so a group may be only a fragment of its pathway.

reaction | equation | compartment | EC | gene rule | PMID
nitrite transport in via proton symport reversible | H+ [extracellular_0] + Nitrite [extracellular_0] <=> H+ [cytosol_0] + Nitrite [cytosol_0] | several | - | fig|1735669.4.peg.883 or fig|1735669.4.peg.1917 | -
Nitrate reductase (Menaquinol-8) | 2 H+ [cytosol_0] + Nitrate [cytosol_0] + Menaquinol 8 [cytosol_0] <=> H2O [cytosol_0] + 2 H+ [extracellular_0] + Nitrite [cytosol_0] + Menaquinone 8 [cytosol_0] | several | - | (fig|1735669.4.peg.1913 or fig|1735669.4.peg.1919) or fig|1735669.4.peg.1918 | -
hydrogenase (ubiquinone-8: 2 protons) | 2 H+ [cytosol_0] + H2 [cytosol_0] + Ubiquinone-8 [cytosol_0] => 2 H+ [extracellular_0] + Ubiquinol-8 [cytosol_0] | several | 1.18.99.1 | unknown genes and fig|1735669.4.peg.1792 and unknown genes | -
L-methionine R-oxide transport via ABC system | H2O [cytosol_0] + ATP [cytosol_0] + L-methionine R-oxide [extracellular_0] => ADP [cytosol_0] + Phosphate [cytosol_0] + H+ [cytosol_0] + L-methionine R-oxide [cytosol_0] | several | - | (fig|1735669.4.peg.3401 or fig|1735669.4.peg.2159) and (fig|1735669.4.peg.3403 or fig|1735669.4.peg.2157) and unknown gene | -
Lead (Pb+2) ABC transporter | H2O [cytosol_0] + ATP [cytosol_0] + Pb [cytosol_0] => ADP [cytosol_0] + Phosphate [cytosol_0] + H+ [cytosol_0] + Pb [extracellular_0] | several | - | fig|1735669.4.peg.3261 | -
oligopeptide transporting ATPase | H2O [cytosol_0] + ATP [cytosol_0] + L-alanylglycine [extracellular_0] => ADP [cytosol_0] + Phosphate [cytosol_0] + H+ [cytosol_0] + L-alanylglycine [cytosol_0] | several | 3.6.3.23, 3.A.1.5.- | (fig|1735669.4.peg.3155 or fig|1735669.4.peg.569 or fig|1735669.4.peg.1352 or fig|1735669.4.peg.1300 or fig|1735669.4.peg.1168 or fig|1735669.4.peg.531 or fig|1735669.4.peg.890 or fig|1735669.4.peg.2465 or fig|1735669.4.peg.449) or (fig|1735669.4.peg.1184 or fig|1735669.4.peg.2078 or fig|1735669.4.peg.1824) or fig|1735669.4.peg.1167 or (fig|1735669.4.peg.2084 or fig|1735669.4.peg.2865 or fig|1735669.4.peg.3158 or fig|1735669.4.peg.888 or fig|1735669.4.peg.1355 or fig|1735669.4.peg.1166 or fig|1735669.4.peg.1155) or (fig|1735669.4.peg.2468 or fig|1735669.4.peg.1822 or fig|1735669.4.peg.3149 or fig|1735669.4.peg.2075 or fig|1735669.4.peg.3438 or fig|1735669.4.peg.572 or fig|1735669.4.peg.1182 or fig|1735669.4.peg.452 or fig|1735669.4.peg.1299) | -
Dipeptide transport via ABC system (ala-thr) | H2O [cytosol_0] + ATP [cytosol_0] + ala-L-Thr-L [extracellular_0] => ADP [cytosol_0] + Phosphate [cytosol_0] + H+ [cytosol_0] + ala-L-Thr-L [cytosol_0] | several | 3.A.1.5.- | (fig|1735669.4.peg.890 or fig|1735669.4.peg.531 or fig|1735669.4.peg.2465 or fig|1735669.4.peg.449 or fig|1735669.4.peg.1352 or fig|1735669.4.peg.3155 or fig|1735669.4.peg.569 or fig|1735669.4.peg.1300 or fig|1735669.4.peg.1168) or (fig|1735669.4.peg.2078 or fig|1735669.4.peg.1184 or fig|1735669.4.peg.1824) or fig|1735669.4.peg.1167 or (fig|1735669.4.peg.1155 or fig|1735669.4.peg.1355 or fig|1735669.4.peg.888 or fig|1735669.4.peg.1166 or fig|1735669.4.peg.2084 or fig|1735669.4.peg.2865 or fig|1735669.4.peg.3158) or (fig|1735669.4.peg.3149 or fig|1735669.4.peg.1822 or fig|1735669.4.peg.2468 or fig|1735669.4.peg.2075 or fig|1735669.4.peg.3438 or fig|1735669.4.peg.452 or fig|1735669.4.peg.1299 or fig|1735669.4.peg.1182 or fig|1735669.4.peg.572) | -
phosphate ABC transporter permease protein | PPi [cytosol_0] + H+ [cytosol_0] => PPi [extracellular_0] + H+ [extracellular_0] | several | - | fig|1735669.4.peg.2833 or fig|1735669.4.peg.3272 | -
Dipeptide transport via ABC system (ala-glu) | H2O [cytosol_0] + ATP [cytosol_0] + ala-L-glu-L [extracellular_0] => ADP [cytosol_0] + Phosphate [cytosol_0] + H+ [cytosol_0] + ala-L-glu-L [cytosol_0] | several | 3.A.1.5.- | (fig|1735669.4.peg.3155 or fig|1735669.4.peg.569 or fig|1735669.4.peg.1352 or fig|1735669.4.peg.1300 or fig|1735669.4.peg.1168 or fig|1735669.4.peg.531 or fig|1735669.4.peg.890 or fig|1735669.4.peg.449 or fig|1735669.4.peg.2465) or (fig|1735669.4.peg.1184 or fig|1735669.4.peg.2078 or fig|1735669.4.peg.1824) or fig|1735669.4.peg.1167 or (fig|1735669.4.peg.1155 or fig|1735669.4.peg.3158 or fig|1735669.4.peg.2865 or fig|1735669.4.peg.2084 or fig|1735669.4.peg.1166 or fig|1735669.4.peg.1355 or fig|1735669.4.peg.888) or (fig|1735669.4.peg.3149 or fig|1735669.4.peg.2468 or fig|1735669.4.peg.1822 or fig|1735669.4.peg.2075 or fig|1735669.4.peg.3438 or fig|1735669.4.peg.1182 or fig|1735669.4.peg.452 or fig|1735669.4.peg.1299 or fig|1735669.4.peg.572) | -
salicin transport via PEP:Pyr PTS | Phosphoenolpyruvate [cytosol_0] + Salicin [extracellular_0] <=> Pyruvate [cytosol_0] + Salicin-6P [cytosol_0] | several | - | (fig|1735669.4.peg.2318 or fig|1735669.4.peg.335) and unknown genes and (fig|1735669.4.peg.2317 or fig|1735669.4.peg.2986) and unknown gene | -
D-glucosamine transport via PEP:Pyr PTS | Phosphoenolpyruvate [cytosol_0] + GLUM [extracellular_0] <=> Pyruvate [cytosol_0] + D-Glucosamine phosphate [cytosol_0] | several | - | (fig|1735669.4.peg.2317 or fig|1735669.4.peg.2986) and (fig|1735669.4.peg.2318 or fig|1735669.4.peg.335) | -
D-fructose transport via PEP:Pyr PTS | Phosphoenolpyruvate [cytosol_0] + D-Fructose [extracellular_0] <=> Pyruvate [cytosol_0] + D-fructose-1-phosphate [cytosol_0] | several | - | fig|1735669.4.peg.336 and fig|1735669.4.peg.336 and (fig|1735669.4.peg.2986 or fig|1735669.4.peg.2317) and fig|1735669.4.peg.336 and (fig|1735669.4.peg.2318 or fig|1735669.4.peg.335) | -
mannitol transport via PEP:Pyr PTS | Phosphoenolpyruvate [cytosol_0] + D-Mannitol [extracellular_0] <=> Pyruvate [cytosol_0] + D-mannitol-1-phosphate [cytosol_0] | several | - | (fig|1735669.4.peg.2318 or fig|1735669.4.peg.335) and fig|1735669.4.peg.2316 and fig|1735669.4.peg.2316 and fig|1735669.4.peg.2315 and (fig|1735669.4.peg.2317 or fig|1735669.4.peg.2986) | -
maltose transport via PEP:Pyr PTS | Phosphoenolpyruvate [cytosol_0] + Maltose [extracellular_0] <=> Pyruvate [cytosol_0] + maltose-6-phosphate [cytosol_0] | several | - | (fig|1735669.4.peg.335 or fig|1735669.4.peg.2318) and (fig|1735669.4.peg.2986 or fig|1735669.4.peg.2317) and unknown genes | -
sucrose transport via PEP:Pyr PTS | Phosphoenolpyruvate [cytosol_0] + Sucrose [extracellular_0] <=> Pyruvate [cytosol_0] + 6-Phosphosucrose [cytosol_0] | several | - | unknown gene and (fig|1735669.4.peg.2318 or fig|1735669.4.peg.335) and unknown gene and (fig|1735669.4.peg.2317 or fig|1735669.4.peg.2986) | -
Galactitol transport via PEP:Pyr PTS | Phosphoenolpyruvate [cytosol_0] + Dulcose [extracellular_0] <=> Pyruvate [cytosol_0] + Galactitol 1-phosphate [cytosol_0] | several | - | (fig|1735669.4.peg.335 or fig|1735669.4.peg.2318) and unknown genes and (fig|1735669.4.peg.2317 or fig|1735669.4.peg.2986) | -
N-Acetyl-D-glucosamine transport via PEP:Pyr PTS | Phosphoenolpyruvate [cytosol_0] + N-Acetyl-D-glucosamine [extracellular_0] <=> Pyruvate [cytosol_0] + N-Acetyl-D-glucosamine 6-phosphate [cytosol_0] | several | - | (fig|1735669.4.peg.335 or fig|1735669.4.peg.2318) and unknown genes and (fig|1735669.4.peg.2317 or fig|1735669.4.peg.2986) | -
arbutin transport via PEP:Pyr PTS | Phosphoenolpyruvate [cytosol_0] + Ursin [extracellular_0] <=> Pyruvate [cytosol_0] + Arbutin-6P [cytosol_0] | several | - | (fig|1735669.4.peg.335 or fig|1735669.4.peg.2318) and unknown genes and (fig|1735669.4.peg.2986 or fig|1735669.4.peg.2317) and unknown gene | -
D-sorbitol transport via PEP:Pyr PTS | Phosphoenolpyruvate [cytosol_0] + Sorbitol [extracellular_0] <=> Pyruvate [cytosol_0] + Sorbitol 6-phosphate [cytosol_0] | several | - | (fig|1735669.4.peg.335 or fig|1735669.4.peg.2318) and unknown genes and (fig|1735669.4.peg.2986 or fig|1735669.4.peg.2317) | -
D-mannose transport via PEP:Pyr PTS | Phosphoenolpyruvate [cytosol_0] + D-Mannose [extracellular_0] <=> Pyruvate [cytosol_0] + D-mannose-6-phosphate [cytosol_0] | several | - | (fig|1735669.4.peg.2317 or fig|1735669.4.peg.2986) and (fig|1735669.4.peg.335 or fig|1735669.4.peg.2318) and unknown genes | -
D glucose transport via PEP Pyr PTS | D-Glucose [extracellular_0] + Phosphoenolpyruvate [cytosol_0] <=> Pyruvate [cytosol_0] + D-glucose-6-phosphate [cytosol_0] | several | - | unknown gene and (fig|1735669.4.peg.335 or fig|1735669.4.peg.2318) and unknown genes and (fig|1735669.4.peg.2986 or fig|1735669.4.peg.2317) | -
trehalose transport via PEP:Pyr PTS | Phosphoenolpyruvate [cytosol_0] + TRHL [extracellular_0] <=> Pyruvate [cytosol_0] + Trehalose 6-phosphate [cytosol_0] | several | - | (fig|1735669.4.peg.2986 or fig|1735669.4.peg.2317) and unknown genes and (fig|1735669.4.peg.2318 or fig|1735669.4.peg.335) | -
Cadmium translocating P type ATPase | H2O [cytosol_0] + ATP [cytosol_0] + Cd2+ [cytosol_0] => ADP [cytosol_0] + Phosphate [cytosol_0] + H+ [cytosol_0] + Cd2+ [extracellular_0] | several | 3.6.3.3, 3.6.3.46, 3.A.3.-.- | fig|1735669.4.peg.3261 | -
cadminum transport out via antiport | H+ [extracellular_0] + K+ [extracellular_0] + Cd2+ [cytosol_0] <=> H+ [cytosol_0] + K+ [cytosol_0] + Cd2+ [extracellular_0] | several | - | fig|1735669.4.peg.2018 | -
ATP phosphohydrolase disaccharide importing | H2O [cytosol_0] + ATP [cytosol_0] + LACT [extracellular_0] => ADP [cytosol_0] + Phosphate [cytosol_0] + H+ [cytosol_0] + LACT [cytosol_0] | several | 3.6.3.18 | fig|1735669.4.peg.4 and unknown genes | -
ATP phosphohydrolase glycerol 3 phosphate importing | H2O [cytosol_0] + ATP [cytosol_0] + Glycerol-3-phosphate [extracellular_0] => ADP [cytosol_0] + Phosphate [cytosol_0] + H+ [cytosol_0] + Glycerol-3-phosphate [cytosol_0] | several | 3.6.3.20, 7.6.2.j | fig|1735669.4.peg.2265 | -
H2Ot5 | H2O [cytosol_0] => H2O [extracellular_0] | several | - | unknown gene | -
nonpolar amino acid transporting ATPase | H2O [cytosol_0] + ATP [cytosol_0] + L-Leucine [extracellular_0] => ADP [cytosol_0] + Phosphate [cytosol_0] + H+ [cytosol_0] + L-Leucine [cytosol_0] | several | 3.6.3.22 | fig|1735669.4.peg.2362 or fig|1735669.4.peg.2364 or fig|1735669.4.peg.2360 or fig|1735669.4.peg.2361 or fig|1735669.4.peg.2359 | -
oligopeptide transporting ATPase | H2O [cytosol_0] + ATP [cytosol_0] + Cys-Gly [extracellular_0] => ADP [cytosol_0] + Phosphate [cytosol_0] + H+ [cytosol_0] + Cys-Gly [cytosol_0] | several | 3.6.3.23, 3.A.1.5.- | (fig|1735669.4.peg.890 or fig|1735669.4.peg.531 or fig|1735669.4.peg.449 or fig|1735669.4.peg.2465 or fig|1735669.4.peg.1300 or fig|1735669.4.peg.1168 or fig|1735669.4.peg.569 or fig|1735669.4.peg.3155 or fig|1735669.4.peg.1352) or (fig|1735669.4.peg.1824 or fig|1735669.4.peg.2078 or fig|1735669.4.peg.1184) or fig|1735669.4.peg.1167 or (fig|1735669.4.peg.1155 or fig|1735669.4.peg.1166 or fig|1735669.4.peg.888 or fig|1735669.4.peg.1355 or fig|1735669.4.peg.3158 or fig|1735669.4.peg.2084 or fig|1735669.4.peg.2865) or (fig|1735669.4.peg.3438 or fig|1735669.4.peg.572 or fig|1735669.4.peg.1182 or fig|1735669.4.peg.1299 or fig|1735669.4.peg.452 or fig|1735669.4.peg.2468 or fig|1735669.4.peg.1822 or fig|1735669.4.peg.3149 or fig|1735669.4.peg.2075) | -
Ammonia transport via diffusion | NH3 [extracellular_0] <=> NH3 [cytosol_0] | several | - | fig|1735669.4.peg.798 or fig|1735669.4.peg.1565 or fig|1735669.4.peg.2886 | -
arginine/ornithine antiporter | L-Arginine [extracellular_0] + Ornithine [cytosol_0] <=> L-Arginine [cytosol_0] + Ornithine [extracellular_0] | several | - | fig|1735669.4.peg.817 | -
hexanesulfonate transport via ABC system | H2O [cytosol_0] + ATP [cytosol_0] + hexanesulfonate [extracellular_0] => ADP [cytosol_0] + Phosphate [cytosol_0] + H+ [cytosol_0] + hexanesulfonate [cytosol_0] | several | - | fig|1735669.4.peg.2737 and fig|1735669.4.peg.2739 and fig|1735669.4.peg.2738 | -
oligopeptide transporting ATPase | H2O [cytosol_0] + ATP [cytosol_0] + Gly-Met [extracellular_0] => ADP [cytosol_0] + Phosphate [cytosol_0] + H+ [cytosol_0] + Gly-Met [cytosol_0] | several | 3.6.3.23, 3.A.1.5.- | (fig|1735669.4.peg.1300 or fig|1735669.4.peg.1168 or fig|1735669.4.peg.3155 or fig|1735669.4.peg.569 or fig|1735669.4.peg.1352 or fig|1735669.4.peg.890 or fig|1735669.4.peg.531 or fig|1735669.4.peg.2465 or fig|1735669.4.peg.449) or (fig|1735669.4.peg.1824 or fig|1735669.4.peg.1184 or fig|1735669.4.peg.2078) or fig|1735669.4.peg.1167 or (fig|1735669.4.peg.1155 or fig|1735669.4.peg.3158 or fig|1735669.4.peg.2865 or fig|1735669.4.peg.2084 or fig|1735669.4.peg.1166 or fig|1735669.4.peg.888 or fig|1735669.4.peg.1355) or (fig|1735669.4.peg.3438 or fig|1735669.4.peg.1299 or fig|1735669.4.peg.452 or fig|1735669.4.peg.1182 or fig|1735669.4.peg.572 or fig|1735669.4.peg.3149 or fig|1735669.4.peg.1822 or fig|1735669.4.peg.2468 or fig|1735669.4.peg.2075) | -
phosphate transporting ATPase | H2O [cytosol_0] + ATP [cytosol_0] + Phosphate [extracellular_0] <=> ADP [cytosol_0] + 2 Phosphate [cytosol_0] + H+ [cytosol_0] | several | 3.6.3.27, 3.A.1.7.-, 7.3.2.1 | fig|1735669.4.peg.2288 and fig|1735669.4.peg.2289 and fig|1735669.4.peg.2290 and fig|1735669.4.peg.2291 | -
nonpolar amino acid transporting ATPase | H2O [cytosol_0] + ATP [cytosol_0] + L-Methionine [extracellular_0] => ADP [cytosol_0] + Phosphate [cytosol_0] + L-Methionine [cytosol_0] + H+ [cytosol_0] | several | 3.6.3.22 | (fig|1735669.4.peg.3401 or fig|1735669.4.peg.2159) and unknown gene and (fig|1735669.4.peg.2157 or fig|1735669.4.peg.3403) | -
cytochrome oxidase bo3 (ubiquinol-8: 2.5 protons) | 0.5 O2 [cytosol_0] + 2.5 H+ [cytosol_0] + Ubiquinol-8 [cytosol_0] => H2O [cytosol_0] + 2.5 H+ [extracellular_0] + Ubiquinone-8 [cytosol_0] | several | - | (fig|1735669.4.peg.1792 and fig|1735669.4.peg.1791) or unknown genes and fig|1735669.4.peg.1409 and fig|1735669.4.peg.1408 and unknown genes and fig|1735669.4.peg.1789 and fig|1735669.4.peg.1790 and unknown genes | -
FE3t4 | fe3 [extracellular_0] => fe3 [cytosol_0] | several | - | fig|1735669.4.peg.2072 and fig|1735669.4.peg.2071 | -
ATP phosphohydrolase polar amino acid importing | H2O [cytosol_0] + ATP [cytosol_0] + L-Histidine [extracellular_0] => ADP [cytosol_0] + Phosphate [cytosol_0] + H+ [cytosol_0] + L-Histidine [cytosol_0] | several | 3.6.3.21 | fig|1735669.4.peg.911 | -
oligopeptide transporting ATPase | H2O [cytosol_0] + ATP [cytosol_0] + ala-L-asp-L [extracellular_0] => ADP [cytosol_0] + Phosphate [cytosol_0] + H+ [cytosol_0] + ala-L-asp-L [cytosol_0] | several | 3.6.3.23, 3.A.1.5.- | (fig|1735669.4.peg.531 or fig|1735669.4.peg.890 or fig|1735669.4.peg.449 or fig|1735669.4.peg.2465 or fig|1735669.4.peg.1300 or fig|1735669.4.peg.1168 or fig|1735669.4.peg.1352 or fig|1735669.4.peg.3155 or fig|1735669.4.peg.569) or (fig|1735669.4.peg.2078 or fig|1735669.4.peg.1184 or fig|1735669.4.peg.1824) or fig|1735669.4.peg.1167 or (fig|1735669.4.peg.1155 or fig|1735669.4.peg.1166 or fig|1735669.4.peg.1355 or fig|1735669.4.peg.888 or fig|1735669.4.peg.3158 or fig|1735669.4.peg.2865 or fig|1735669.4.peg.2084) or (fig|1735669.4.peg.572 or fig|1735669.4.peg.1182 or fig|1735669.4.peg.452 or fig|1735669.4.peg.1299 or fig|1735669.4.peg.3438 or fig|1735669.4.peg.2075 or fig|1735669.4.peg.2468 or fig|1735669.4.peg.1822 or fig|1735669.4.peg.3149) | -
ethanesulfonate transport via ABC system | H2O [cytosol_0] + ATP [cytosol_0] + ethanesulfonate [extracellular_0] => ADP [cytosol_0] + Phosphate [cytosol_0] + H+ [cytosol_0] + ethanesulfonate [cytosol_0] | several | - | fig|1735669.4.peg.2737 and fig|1735669.4.peg.2739 and fig|1735669.4.peg.2738 | -
ATP phosphohydrolase taurine importing | H2O [cytosol_0] + ATP [cytosol_0] + Taurine [extracellular_0] => ADP [cytosol_0] + Phosphate [cytosol_0] + H+ [cytosol_0] + Taurine [cytosol_0] | several | 3.6.3.36, 3.A.1.17.- | fig|1735669.4.peg.2738 and fig|1735669.4.peg.2739 and fig|1735669.4.peg.2737 | -
Gly-Phe ABC transporters | H2O [cytosol_0] + ATP [cytosol_0] + Gly-Phe [extracellular_0] => ADP [cytosol_0] + Phosphate [cytosol_0] + H+ [cytosol_0] + Gly-Phe [cytosol_0] | several | 3.A.1.5.- | (fig|1735669.4.peg.531 or fig|1735669.4.peg.890 or fig|1735669.4.peg.2465 or fig|1735669.4.peg.449 or fig|1735669.4.peg.1300 or fig|1735669.4.peg.1168 or fig|1735669.4.peg.3155 or fig|1735669.4.peg.569 or fig|1735669.4.peg.1352) or (fig|1735669.4.peg.2078 or fig|1735669.4.peg.1184 or fig|1735669.4.peg.1824) or fig|1735669.4.peg.1167 or (fig|1735669.4.peg.1166 or fig|1735669.4.peg.1355 or fig|1735669.4.peg.888 or fig|1735669.4.peg.3158 or fig|1735669.4.peg.2865 or fig|1735669.4.peg.2084 or fig|1735669.4.peg.1155) or (fig|1735669.4.peg.1822 or fig|1735669.4.peg.2468 or fig|1735669.4.peg.3149 or fig|1735669.4.peg.2075 or fig|1735669.4.peg.3438 or fig|1735669.4.peg.572 or fig|1735669.4.peg.452 or fig|1735669.4.peg.1299 or fig|1735669.4.peg.1182) | -
spermidine transport via ABC system | H2O [cytosol_0] + ATP [cytosol_0] + Spermidine [extracellular_0] => ADP [cytosol_0] + Phosphate [cytosol_0] + H+ [cytosol_0] + Spermidine [cytosol_0] | several | 3.6.3.31 | unknown genes and (fig|1735669.4.peg.631 or fig|1735669.4.peg.2700) | -
D methionine transport via ABC system | H2O [cytosol_0] + ATP [cytosol_0] + D-Methionine [extracellular_0] => ADP [cytosol_0] + Phosphate [cytosol_0] + H+ [cytosol_0] + D-Methionine [cytosol_0] | several | 7.4.2.j | (fig|1735669.4.peg.2159 or fig|1735669.4.peg.3401) and unknown gene and (fig|1735669.4.peg.3403 or fig|1735669.4.peg.2157) | -
Gly-Cys ABC transporters | H2O [cytosol_0] + ATP [cytosol_0] + Gly-Cys [extracellular_0] => ADP [cytosol_0] + Phosphate [cytosol_0] + H+ [cytosol_0] + Gly-Cys [cytosol_0] | several | 3.A.1.5.- | (fig|1735669.4.peg.2465 or fig|1735669.4.peg.449 or fig|1735669.4.peg.890 or fig|1735669.4.peg.531 or fig|1735669.4.peg.1168 or fig|1735669.4.peg.1300 or fig|1735669.4.peg.569 or fig|1735669.4.peg.3155 or fig|1735669.4.peg.1352) or (fig|1735669.4.peg.2078 or fig|1735669.4.peg.1184 or fig|1735669.4.peg.1824) or fig|1735669.4.peg.1167 or (fig|1735669.4.peg.1166 or fig|1735669.4.peg.888 or fig|1735669.4.peg.1355 or fig|1735669.4.peg.3158 or fig|1735669.4.peg.2084 or fig|1735669.4.peg.2865 or fig|1735669.4.peg.1155) or (fig|1735669.4.peg.3438 or fig|1735669.4.peg.572 or fig|1735669.4.peg.452 or fig|1735669.4.peg.1299 or fig|1735669.4.peg.1182 or fig|1735669.4.peg.1822 or fig|1735669.4.peg.2468 or fig|1735669.4.peg.3149 or fig|1735669.4.peg.2075) | -
putrescine transport via ABC system | H2O [cytosol_0] + ATP [cytosol_0] + Putrescine [extracellular_0] => ADP [cytosol_0] + Phosphate [cytosol_0] + H+ [cytosol_0] + Putrescine [cytosol_0] | several | 3.6.3.31 | unknown genes and (fig|1735669.4.peg.631 or fig|1735669.4.peg.2700) | -
oligopeptide transporting ATPase | H2O [cytosol_0] + ATP [cytosol_0] + Gly-Gln [extracellular_0] => ADP [cytosol_0] + Phosphate [cytosol_0] + H+ [cytosol_0] + Gly-Gln [cytosol_0] | several | 3.6.3.23, 3.A.1.5.- | (fig|1735669.4.peg.1352 or fig|1735669.4.peg.3155 or fig|1735669.4.peg.569 or fig|1735669.4.peg.1300 or fig|1735669.4.peg.1168 or fig|1735669.4.peg.531 or fig|1735669.4.peg.890 or fig|1735669.4.peg.2465 or fig|1735669.4.peg.449) or (fig|1735669.4.peg.1824 or fig|1735669.4.peg.2078 or fig|1735669.4.peg.1184) or fig|1735669.4.peg.1167 or (fig|1735669.4.peg.888 or fig|1735669.4.peg.1355 or fig|1735669.4.peg.1166 or fig|1735669.4.peg.2084 or fig|1735669.4.peg.2865 or fig|1735669.4.peg.3158 or fig|1735669.4.peg.1155) or (fig|1735669.4.peg.1822 or fig|1735669.4.peg.2468 or fig|1735669.4.peg.3149 or fig|1735669.4.peg.2075 or fig|1735669.4.peg.3438 or fig|1735669.4.peg.572 or fig|1735669.4.peg.1299 or fig|1735669.4.peg.452 or fig|1735669.4.peg.1182) | -
allantoin transport in via proton symport | H+ [extracellular_0] + Allantoin [extracellular_0] <=> H+ [cytosol_0] + Allantoin [cytosol_0] | several | - | fig|1735669.4.peg.694 or fig|1735669.4.peg.865 | -
L arabinose transport via ABC system | H2O [cytosol_0] + ATP [cytosol_0] + L-Arabinose [extracellular_0] => ADP [cytosol_0] + Phosphate [cytosol_0] + H+ [cytosol_0] + L-Arabinose [cytosol_0] | several | - | ((fig|1735669.4.peg.2900 or fig|1735669.4.peg.1653) and (fig|1735669.4.peg.1651 or fig|1735669.4.peg.3478) and (fig|1735669.4.peg.3477 or fig|1735669.4.peg.1652)) or fig|1735669.4.peg.419 or fig|1735669.4.peg.418 or fig|1735669.4.peg.417 | -
ATP phosphohydrolase disaccharide importing | H2O [cytosol_0] + ATP [cytosol_0] + Amylotriose [extracellular_0] => ADP [cytosol_0] + Phosphate [cytosol_0] + H+ [cytosol_0] + Amylotriose [cytosol_0] | several | 3.6.3.18 | fig|1735669.4.peg.2821 and unknown genes and fig|1735669.4.peg.845 | -
cytosine transport in via proton symport | H+ [extracellular_0] + Cytosine [extracellular_0] <=> H+ [cytosol_0] + Cytosine [cytosol_0] | several | - | fig|1735669.4.peg.865 or fig|1735669.4.peg.694 | -
K plus importing ATPase | H2O [cytosol_0] + ATP [cytosol_0] + K+ [extracellular_0] => ADP [cytosol_0] + Phosphate [cytosol_0] + H+ [cytosol_0] + K+ [cytosol_0] | several | 3.6.3.10, 3.6.3.12, 7.2.2.d | fig|1735669.4.peg.590 or fig|1735669.4.peg.589 or fig|1735669.4.peg.591 | -
Thiamine transporter | H+ [extracellular_0] + Thiamin [extracellular_0] <=> H+ [cytosol_0] + Thiamin [cytosol_0] | several | - | fig|1735669.4.peg.694 or fig|1735669.4.peg.865 | -
monosaccharide transporting ATPase | H2O [cytosol_0] + ATP [cytosol_0] + Thyminose [extracellular_0] => ADP [cytosol_0] + Phosphate [cytosol_0] + H+ [cytosol_0] + Thyminose [cytosol_0] | several | 3.6.3.17 | unknown gene and (fig|1735669.4.peg.2943 or fig|1735669.4.peg.2685 or fig|1735669.4.peg.1657 or fig|1735669.4.peg.185 or fig|1735669.4.peg.186) and unknown genes | -
Maltose-ABC transport | H2O [cytosol_0] + ATP [cytosol_0] + Maltose [extracellular_0] => ADP [cytosol_0] + Phosphate [cytosol_0] + H+ [cytosol_0] + Maltose [cytosol_0] | several | 3.6.3.18, 3.6.3.19, 3.A.1.1.- | ((fig|1735669.4.peg.3477 or fig|1735669.4.peg.1652) and (fig|1735669.4.peg.3478 or fig|1735669.4.peg.1651) and (fig|1735669.4.peg.2900 or fig|1735669.4.peg.1653)) or unknown genes and fig|1735669.4.peg.4) or (fig|1735669.4.peg.845 and unknown gene and fig|1735669.4.peg.2821) | -
L-lactate reversible transport via proton symport | H+ [extracellular_0] + L-Lactate [extracellular_0] <=> H+ [cytosol_0] + L-Lactate [cytosol_0] | several | - | fig|1735669.4.peg.605 | -

Subsystem: Transport